A KEGG organism pathway
Organism: Mycolicibacterium sp. HK-90 (Prokaryotes > Bacteria > Actinomycetota > Mycolicibacterium)
Projected from a reference pathway through KEGG orthologs, so not all of it need apply to this organism.

Reaction sequence 1
1) D-Fructose 6-phosphate <=> D-Mannose 6-phosphate. D-Mannose 6-phosphate <=> D-Fructose 6-phosphate (R00772, EC 5.3.1.8). Catalysed by mannose-6-phosphate isomerase: manA (QU592_09010).
2) D-Mannose 6-phosphate <=> D-Mannose 1-phosphate (R01818, EC 5.4.2.8). Catalysed by phosphomannomutase: QU592_08485, QU592_09000.
3) D-Mannose 1-phosphate => GDP-mannose. GTP + D-Mannose 1-phosphate <=> Diphosphate + GDP-mannose (R00885, EC 2.7.7.13). Catalysed by mannose-1-phosphate guanylyltransferase: QU592_08965.

Further reactions
- D-Fructose => D-Fructose 6-phosphate. ATP + D-Fructose <=> ADP + D-Fructose 6-phosphate (R00760, EC 2.7.1.4). Catalysed by fructokinase: QU592_25215.
- D-Fructose 6-phosphate => D-Fructose 1,6-bisphosphate. ATP + D-Fructose 6-phosphate <=> ADP + D-Fructose 1,6-bisphosphate (R00756, EC 2.7.1.11). Catalysed by ATP-dependent phosphofructokinase / diphosphate-dependent phosphofructokinase: QU592_11030.
- D-Fructose 1,6-bisphosphate => D-Fructose 6-phosphate. D-Fructose 1,6-bisphosphate + H2O <=> D-Fructose 6-phosphate + Orthophosphate (R00762, EC 3.1.3.11). Catalysed by fructose-1,6-bisphosphatase II: glpX (QU592_23680).
- D-Fructose 6-phosphate <=> D-Fructose 1,6-bisphosphate. Diphosphate + D-Fructose 6-phosphate <=> Orthophosphate + D-Fructose 1,6-bisphosphate (R00764, EC 2.7.1.90). Catalysed by ATP-dependent phosphofructokinase / diphosphate-dependent phosphofructokinase: QU592_11030.
- D-Fructose 1,6-bisphosphate <=> D-Glyceraldehyde 3-phosphate. D-Fructose 1,6-bisphosphate <=> Glycerone phosphate + D-Glyceraldehyde 3-phosphate (R01068, EC 4.1.2.13). Catalysed by fructose-bisphosphate aldolase, class I: QU592_16460; fructose-bisphosphate aldolase, class II: fbaA (QU592_03940).
- D-Glyceraldehyde 3-phosphate <=> Glycerone phosphate (R01015, EC 5.3.1.1). Catalysed by triosephosphate isomerase (TIM): tpiA (QU592_14540).
- D-Fructose 1-phosphate <=> Glycerone phosphate + D-Glyceraldehyde (R02568, EC 4.1.2.13). Catalysed by fructose-bisphosphate aldolase, class I: QU592_16460; fructose-bisphosphate aldolase, class II: fbaA.
- D-Fructose 1-phosphate => D-Fructose 1,6-bisphosphate. ATP + D-Fructose 1-phosphate <=> ADP + D-Fructose 1,6-bisphosphate (R13203, EC 2.7.1.56). Catalysed by 1-phosphofructokinase: QU592_00445.
- D-Fructose => D-Fructose 1-phosphate. Protein N(pi)-phospho-L-histidine + D-Fructose <=> Protein histidine + D-Fructose 1-phosphate (R03232, EC 2.7.1.202). Catalysed by fructose PTS system EIIBC or EIIC component: QU592_00440.
- D-Sorbitol <=> D-Fructose. D-Sorbitol + NAD+ <=> D-Fructose + NADH + H+ (R00875, EC 1.1.1.14). Catalysed by L-iditol 2-dehydrogenase: QU592_25205.
- L-Fuculose 1-phosphate => (S)-Lactaldehyde + Glycerone phosphate. L-Fuculose 1-phosphate <=> Glycerone phosphate + (S)-Lactaldehyde (R02262, EC 4.1.2.17). Catalysed by L-fuculose-phosphate aldolase: QU592_09435, QU592_11170.
- D-Allose 6-phosphate <=> D-Allulose 6-phosphate (R09030, EC 5.3.1.6). Catalysed by ribose 5-phosphate isomerase B: QU592_04235, QU592_20605.
- Mannitol <=> D-Fructose. Mannitol + NAD+ <=> D-Fructose + NADH + H+ (R00868, EC 1.1.1.67). Catalysed by mannitol 2-dehydrogenase: QU592_25210.

This pathway is Fructose and mannose metabolism - Mycolicibacterium sp. HK-90.
KEGG pathway myh00051
Class: Metabolism > Carbohydrate metabolism

Modules complete in this genome
- GDP-Man biosynthesis, Fru-6P => GDP-Man (M01000)
